# Porphyrin metabolism - Allochromatium tepidum
KEGG pathway atep00860
Organism: Allochromatium tepidum (Prokaryotes > Bacteria > other Gammaproteobacteria > Allochromatium)
Derived from the reference map by orthology, which does not show that the pathway is active here.
Class: Metabolism > Metabolism of cofactors and vitamins

Porphyrins are a group of chemical compounds with the backbone ring structure consisting of four linked pyrrole units. Metal complexes of porphyrins, as well as those of corrinoids with the one-carbon shorter ring structure, play important biological roles. They include iron-containing heme, magnesium-containing chlorophyll, nickel-containing coenzyme F430 and cobalt-containing cobamide (such as vitamin B12 coenzyme) as shown in this map.

## Heme biosynthesis, plants and bacteria, glutamate => heme (module M00121, complete in this genome)
Step 1: L-Glutamate => L-Glutamyl-tRNA(Glu). tRNA(Glu) + L-Glutamate + ATP <=> L-Glutamyl-tRNA(Glu) + Diphosphate + AMP (R05578, EC 6.1.1.17). Catalysed by glutamyl-tRNA synthetase: gltX (Atep_03880).
Step 2: L-Glutamyl-tRNA(Glu) => (S)-4-Amino-5-oxopentanoate. L-Glutamyl-tRNA(Glu) + NADPH + H+ <=> (S)-4-Amino-5-oxopentanoate + tRNA(Glu) + NADP+ (R04109, EC 1.2.1.70). Catalysed by glutamyl-tRNA reductase: hemA (Atep_23140).
Step 3: (S)-4-Amino-5-oxopentanoate => 5-Aminolevulinate. 5-Aminolevulinate <=> (S)-4-Amino-5-oxopentanoate (R02272, EC 5.4.3.8). Catalysed by glutamate-1-semialdehyde 2,1-aminomutase: hemL (Atep_02720).
Step 4: 5-Aminolevulinate => Porphobilinogen. 2 5-Aminolevulinate <=> Porphobilinogen + 2 H2O (R00036, EC 4.2.1.24). Catalysed by porphobilinogen synthase: hemB (Atep_01010).
Step 5: Porphobilinogen => Hydroxymethylbilane. 4 Porphobilinogen + H2O <=> Hydroxymethylbilane + 4 Ammonia (R00084, EC 2.5.1.61). Catalysed by hydroxymethylbilane synthase: hemC (Atep_10230).
Step 6: Hydroxymethylbilane => Uroporphyrinogen III. Hydroxymethylbilane <=> Uroporphyrinogen III + H2O (R03165, EC 4.2.1.75). Catalysed by uroporphyrinogen-III synthase: Atep_10240.
Step 7: Uroporphyrinogen III => Coproporphyrinogen III. Uroporphyrinogen III <=> Coproporphyrinogen III + 4 CO2 (R03197, EC 4.1.1.37). Catalysed by uroporphyrinogen decarboxylase: hemE (Atep_00580).
Step 8: Coproporphyrinogen III => Protoporphyrinogen IX. Coproporphyrinogen III + Oxygen <=> Protoporphyrinogen IX + 2 CO2 + 2 H2O (R03220, EC 1.3.3.3). Catalysed by coproporphyrinogen III oxidase: hemF (Atep_06040). Alternatively: Coproporphyrinogen III + 2 S-Adenosyl-L-methionine <=> Protoporphyrinogen IX + 2 CO2 + 2 L-Methionine + 2 5'-Deoxyadenosine (R06895, EC 1.3.98.3). Catalysed by oxygen-independent coproporphyrinogen III oxidase: Atep_05830, Atep_14500, hemN (Atep_21470).
Step 9: Protoporphyrinogen IX => Protoporphyrin. Protoporphyrinogen IX + 3 Oxygen <=> Protoporphyrin + 3 Hydrogen peroxide (R03222, EC 1.3.3.4). Catalysed by protoporphyrinogen/coproporphyrinogen III oxidase: Atep_19060.
Step 10: Protoporphyrin => Heme. Protoporphyrin + Fe2+ <=> Heme + 2 H+ (R00310, EC 4.98.1.1). Catalysed by protoporphyrin/coproporphyrin ferrochelatase: hemH2 (Atep_00320).

## Siroheme biosynthesis, glutamyl-tRNA => siroheme (module M00846, complete in this genome)
Step 1: L-Glutamyl-tRNA(Glu) => (S)-4-Amino-5-oxopentanoate. Reaction R04109 (hemA), as in step 2 of module M00121.
Step 2: (S)-4-Amino-5-oxopentanoate => 5-Aminolevulinate. Reaction R02272 (hemL), as in step 3 of module M00121.
Step 3: 5-Aminolevulinate => Porphobilinogen. Reaction R00036 (hemB), as in step 4 of module M00121.
Step 4: Porphobilinogen => Hydroxymethylbilane. Reaction R00084 (hemC), as in step 5 of module M00121.
Step 5: Hydroxymethylbilane => Uroporphyrinogen III. Reaction R03165 (Atep_10240), as in step 6 of module M00121.
Step 6: Uroporphyrinogen III => Precorrin 2. 2 S-Adenosyl-L-methionine + Uroporphyrinogen III <=> 2 S-Adenosyl-L-homocysteine + Precorrin 2 (R03194, EC 2.1.1.107). Catalysed by uroporphyrin-III C-methyltransferase / precorrin-2 dehydrogenase / sirohydrochlorin ferrochelatase: cysG (Atep_25560).
Step 7: Precorrin 2 => Sirohydrochlorin. Precorrin 2 + NAD+ <=> Sirohydrochlorin + NADH + H+ (R03947, EC 1.3.1.76). Catalysed by uroporphyrin-III C-methyltransferase / precorrin-2 dehydrogenase / sirohydrochlorin ferrochelatase: cysG.
Step 8: Sirohydrochlorin => Siroheme. Siroheme + 2 H+ <=> Fe2+ + Sirohydrochlorin (R02864, EC 4.99.1.4). Catalysed by uroporphyrin-III C-methyltransferase / precorrin-2 dehydrogenase / sirohydrochlorin ferrochelatase: cysG.

## Cobalamin biosynthesis, aerobic, uroporphyrinogen III => precorrin 2 => cobyrinate a,c-diamide (module M00925, partly present)
Step 1: Uroporphyrinogen III => Precorrin 2. Reaction R03194 (cysG), as in step 6 of module M00846.
Step 2: Precorrin 2 => Precorrin 3A. S-Adenosyl-L-methionine + Precorrin 2 <=> S-Adenosyl-L-homocysteine + Precorrin 3A + H+ (R03948, EC 2.1.1.130). Catalysed by precorrin-2 C20-methyltransferase / precorrin-3B C17-methyltransferase: cobI (Atep_20740).
Step 3: Precorrin 3A => Precorrin 3B. Precorrin 3A + Oxygen + NADH + H+ <=> Precorrin 3B + NAD+ + H2O (R05217, EC 1.14.13.83). Catalysed by precorrin-3B synthase: Atep_10670.
Step 4: Precorrin 3B => Precorrin 4. S-Adenosyl-L-methionine + Precorrin 3B <=> S-Adenosyl-L-homocysteine + Precorrin 4 (R05180, EC 2.1.1.131). Catalysed by precorrin-2 C20-methyltransferase / precorrin-3B C17-methyltransferase: cobI.
Step 5: Precorrin 4 => Precorrin 5. S-Adenosyl-L-methionine + Precorrin 4 <=> S-Adenosyl-L-homocysteine + Precorrin 5 (R05181, EC 2.1.1.133). Catalysed by precorrin-4/cobalt-precorrin-4 C11-methyltransferase: Atep_20680.
Step 6: Precorrin 5 => Precorrin 6X. Precorrin 6X + Acetate + S-Adenosyl-L-homocysteine <=> Precorrin 5 + S-Adenosyl-L-methionine + H2O (R05219, EC 2.1.1.152). Catalysed by precorrin-6A synthase: Atep_12110.
Step 7: Precorrin 6X => Precorrin 6Y. Precorrin 6Y + NADP+ <=> Precorrin 6X + NADPH + H+ (R05150, EC 1.3.1.54). Catalysed by precorrin-6A/cobalt-precorrin-6A reductase: Atep_20720.
Step 8: Precorrin 6Y => Precorrin 8X. 2 S-Adenosyl-L-methionine + Precorrin 6Y <=> 2 S-Adenosyl-L-homocysteine + Precorrin 8X + CO2 (R05149, EC 2.1.1.132). Catalysed by precorrin-6B C5,15-methyltransferase / cobalt-precorrin-6B C5,C15-methyltransferase: Atep_20780.
Step 9: Precorrin 8X <=> Hydrogenobyrinate (R05177, EC 5.4.99.61). Catalysed by precorrin-8X/cobalt-precorrin-8 methylmutase: cobH (Atep_20750).
Step 10: Hydrogenobyrinate => Hydrogenobyrinate a,c diamide. Hydrogenobyrinate + 2 L-Glutamine + 2 ATP + 2 H2O <=> Hydrogenobyrinate a,c diamide + 2 Orthophosphate + 2 L-Glutamate + 2 ADP (R05224, EC 6.3.5.9). Catalysed by cobyrinic acid a,c-diamide synthase: cbiA (Atep_14820), cobB (Atep_20810).
Step 11: Hydrogenobyrinate a,c diamide => Cob(II)yrinate a,c diamide. Hydrogenobyrinate a,c diamide + Cobalt ion + ATP + H2O <=> Cob(II)yrinate a,c diamide + Orthophosphate + ADP + H+ (R05227, EC 6.6.1.2). Catalysed by cobaltochelatase CobS: Atep_30070.

## Cobalamin biosynthesis, cobyrinate a,c-diamide => cobalamin (module M00122, partly present)
Step 1: Cob(II)yrinate a,c diamide => Adenosyl cobyrinate a,c diamide. Reaction R12184. No gene is listed for this step.
Step 2: Adenosyl cobyrinate a,c diamide => Adenosyl cobyrinate hexaamide. Adenosyl cobyrinate a,c diamide + 4 L-Glutamine + 4 ATP + 4 H2O <=> Adenosyl cobyrinate hexaamide + 4 L-Glutamate + 4 Orthophosphate + 4 ADP (R05225, EC 6.3.5.10). Catalysed by adenosylcobyric acid synthase: cobQ (Atep_12130).
Step 3: Adenosyl cobyrinate hexaamide => Adenosyl cobinamide. ATP + Adenosyl cobyrinate hexaamide + (R)-1-Aminopropan-2-ol <=> ADP + Orthophosphate + Adenosyl cobinamide (R07302, EC 6.3.1.10). Catalysed by cobalamin biosynthesis protein CobC: cobC (Atep_21270); adenosylcobinamide-phosphate synthase: cbiB (Atep_20660).
Step 4: Adenosyl cobinamide => Adenosyl cobinamide phosphate. Adenosyl cobinamide + ATP <=> Adenosyl cobinamide phosphate + ADP (R05221, EC 2.7.1.156). Catalysed by adenosylcobinamide kinase / adenosylcobinamide-phosphate guanylyltransferase: cobU (Atep_22030). Alternatively: Adenosyl cobinamide + GTP <=> Adenosyl cobinamide phosphate + GDP (R06558, EC 2.7.1.156). Catalysed by adenosylcobinamide kinase / adenosylcobinamide-phosphate guanylyltransferase: cobU.
Alternative to steps 3-4: Adenosyl cobyrinate hexaamide => Adenosyl cobinamide phosphate. Adenosyl cobyrinate hexaamide + D-1-Aminopropan-2-ol O-phosphate + ATP <=> Adenosyl cobinamide phosphate + ADP + Orthophosphate (R06529, EC 6.3.1.10). Catalysed by cobalamin biosynthesis protein CobC: cobC; adenosylcobinamide-phosphate synthase: cbiB.
Step 5: Adenosyl cobinamide phosphate => Adenosine-GDP-cobinamide. Adenosyl cobinamide phosphate + GTP <=> Adenosine-GDP-cobinamide + Diphosphate (R05222, EC 2.7.7.62). Catalysed by adenosylcobinamide kinase / adenosylcobinamide-phosphate guanylyltransferase: cobU.
Step 6: New starting compound: Dimethylbenzimidazole => N1-(5-Phospho-alpha-D-ribosyl)-5,6-dimethylbenzimidazole. Nicotinate D-ribonucleotide + Dimethylbenzimidazole <=> Nicotinate + N1-(5-Phospho-alpha-D-ribosyl)-5,6-dimethylbenzimidazole + H+ (R04148, EC 2.4.2.21). Catalysed by nicotinate-nucleotide--dimethylbenzimidazole phosphoribosyltransferase: cobT (Atep_01420), Atep_21260.
Step 7: N1-(5-Phospho-alpha-D-ribosyl)-5,6-dimethylbenzimidazole => alpha-Ribazole. N1-(5-Phospho-alpha-D-ribosyl)-5,6-dimethylbenzimidazole + H2O <=> alpha-Ribazole + Orthophosphate (R04594, EC 3.1.3.73). Catalysed by alpha-ribazole phosphatase: Atep_01410, Atep_24060.
Step 8: Adenosine-GDP-cobinamide + alpha-Ribazole => Cobamide coenzyme. Cobamide coenzyme + GMP <=> Adenosine-GDP-cobinamide + alpha-Ribazole (R05223, EC 2.7.8.26). Catalysed by adenosylcobinamide-GDP ribazoletransferase: cobS (Atep_01400).

## Heme biosynthesis, bacteria, glutamyl-tRNA => coproporphyrin III => heme (module M00926, partly present)
Step 1: L-Glutamyl-tRNA(Glu) => (S)-4-Amino-5-oxopentanoate. Reaction R04109 (hemA), as in step 2 of module M00121.
Step 2: (S)-4-Amino-5-oxopentanoate => 5-Aminolevulinate. Reaction R02272 (hemL), as in step 3 of module M00121.
Step 3: 5-Aminolevulinate => Porphobilinogen. Reaction R00036 (hemB), as in step 4 of module M00121.
Step 4: Porphobilinogen => Hydroxymethylbilane. Reaction R00084 (hemC), as in step 5 of module M00121.
Step 5: Hydroxymethylbilane => Uroporphyrinogen III. Reaction R03165 (Atep_10240), as in step 6 of module M00121.
Step 6: Uroporphyrinogen III => Coproporphyrinogen III. Reaction R03197 (hemE), as in step 7 of module M00121.
Step 7: Coproporphyrinogen III => Coproporphyrin III. Coproporphyrinogen III + 3 Oxygen <=> Coproporphyrin III + 3 Hydrogen peroxide (R04178, EC 1.3.3.15). Catalysed by protoporphyrinogen/coproporphyrinogen III oxidase: Atep_19060.
Step 8: Coproporphyrin III => Fe-coproporphyrin III. Fe-coproporphyrin III + 2 H+ <=> Coproporphyrin III + Fe2+ (R11329, EC 4.99.1.9). Catalysed by protoporphyrin/coproporphyrin ferrochelatase: hemH2.
Step 9: Fe-coproporphyrin III => Heme. Reaction R11522. No gene is listed for this step.

## Further reactions
Cobalt-sirohydrochlorin => Cobalt-factor III. Cobalt-sirohydrochlorin + S-Adenosyl-L-methionine <=> Cobalt-factor III + S-Adenosyl-L-homocysteine (R05808, EC 2.1.1.151). Catalysed by precorrin-2 C20-methyltransferase / precorrin-3B C17-methyltransferase: cobI.
Cobalt-precorrin 4 => Cobalt-precorrin 5A. Cobalt-precorrin 4 + S-Adenosyl-L-methionine <=> Cobalt-precorrin 5A + S-Adenosyl-L-homocysteine (R05810, EC 2.1.1.271). Catalysed by precorrin-4/cobalt-precorrin-4 C11-methyltransferase: Atep_20680.
Cobalt-precorrin 5A => Cobalt-precorrin 5B. Cobalt-precorrin 5A + H2O <=> Cobalt-precorrin 5B + Acetaldehyde (R07772, EC 3.7.1.12). Catalysed by cobalt-precorrin 5A hydrolase: Atep_21880.
Cobalt-precorrin 6 => Cobalt-dihydro-precorrin 6. Cobalt-precorrin 6 + NADH + H+ <=> Cobalt-dihydro-precorrin 6 + NAD+ (R05812, EC 1.3.1.106). Catalysed by precorrin-6A/cobalt-precorrin-6A reductase: Atep_20720.
Cobalt-dihydro-precorrin 6 => Cobalt-precorrin 7. Cobalt-dihydro-precorrin 6 + S-Adenosyl-L-methionine <=> Cobalt-precorrin 7 + S-Adenosyl-L-homocysteine + CO2 (R07774, EC 2.1.1.196). Catalysed by precorrin-6B C5,15-methyltransferase / cobalt-precorrin-6B C5,C15-methyltransferase: Atep_20780.
Cobalt-precorrin 7 => Cobalt-precorrin 8. Cobalt-precorrin 7 + S-Adenosyl-L-methionine <=> Cobalt-precorrin 8 + S-Adenosyl-L-homocysteine (R07775, EC 2.1.1.289). Catalysed by precorrin-6B C5,15-methyltransferase / cobalt-precorrin-6B C5,C15-methyltransferase: Atep_20780.
Cobalt-precorrin 8 <=> Cobyrinate (R05814, EC 5.4.99.60). Catalysed by precorrin-8X/cobalt-precorrin-8 methylmutase: cobH.
Cobyrinate => Cob(II)yrinate a,c diamide. Cobyrinate + 2 L-Glutamine + 2 ATP + 2 H2O <=> Cob(II)yrinate a,c diamide + 2 L-Glutamate + 2 ADP + 2 Orthophosphate (R05815, EC 6.3.5.11). Catalysed by cobyrinic acid a,c-diamide synthase: cbiA, cobB.
Uroporphyrinogen I => Coproporphyrinogen I. Uroporphyrinogen I <=> Coproporphyrinogen I + 4 CO2 (R04972, EC 4.1.1.37). Catalysed by uroporphyrinogen decarboxylase: hemE.
Protoporphyrin => Magnesium protoporphyrin. ATP + Protoporphyrin + Magnesium cation + H2O <=> ADP + Orthophosphate + Magnesium protoporphyrin + 2 H+ (R03877, EC 6.6.1.1). Catalysed by magnesium chelatase subunit H: bchH (Atep_05760); magnesium chelatase subunit D: Atep_14000; magnesium chelatase subunit I: Atep_13990.
Magnesium protoporphyrin => Magnesium protoporphyrin monomethyl ester. S-Adenosyl-L-methionine + Magnesium protoporphyrin <=> S-Adenosyl-L-homocysteine + Magnesium protoporphyrin monomethyl ester (R04237, EC 2.1.1.11). Catalysed by magnesium-protoporphyrin O-methyltransferase: Atep_05780.
Divinylprotochlorophyllide => Protochlorophyllide. Divinylprotochlorophyllide + 2 H+ <=> Protochlorophyllide (R06271). Catalysed by divinyl protochlorophyllide a 8-vinyl-reductase: Atep_05840.
Chlorophyllide => Chlorophyll a. Chlorophyllide + Phytyl diphosphate <=> Chlorophyll a + Diphosphate (R06284, EC 2.5.1.62). Catalysed by chlorophyll/bacteriochlorophyll a synthase: Atep_05710.
Chlorophyllide => 3-Vinylbacteriochlorophyllide a. Chlorophyllide + 2 Reduced ferredoxin + ATP + H2O + 2 H+ <=> 3-Vinylbacteriochlorophyllide a + 2 Oxidized ferredoxin + ADP + Orthophosphate (R09053, EC 1.3.7.15). Catalysed by 3,8-divinyl chlorophyllide a/chlorophyllide a reductase subunit X: Atep_25150; 3,8-divinyl chlorophyllide a/chlorophyllide a reductase subunit Y: Atep_25140; 3,8-divinyl chlorophyllide a/chlorophyllide a reductase subunit Z: Atep_25090.
3-Vinylbacteriochlorophyllide a => 3-Hydroxyethylbacteriochlorophyllide a. 3-Vinylbacteriochlorophyllide a + H2O <=> 3-Hydroxyethylbacteriochlorophyllide a (R09054, EC 4.2.1.165). Catalysed by 3-vinyl bacteriochlorophyllide hydratase: bchF (Atep_05730).
3-Hydroxyethylbacteriochlorophyllide a => Bacteriochlorophyllide a. 3-Hydroxyethylbacteriochlorophyllide a + NAD+ <=> Bacteriochlorophyllide a + NADH + H+ (R09055, EC 1.1.1.396). Catalysed by bacteriochlorophyllide a dehydrogenase: Atep_25160.
Bacteriochlorophyllide b => Geranylgeranyl bacteriochlorophyllide b. Bacteriochlorophyllide b + Geranylgeranyl diphosphate <=> Geranylgeranyl bacteriochlorophyllide b + Diphosphate (R11517, EC 2.5.1.133). Catalysed by chlorophyll/bacteriochlorophyll a synthase: Atep_05710.
Geranylgeranyl bacteriochlorophyllide b => Bacteriochlorophyll b. Geranylgeranyl bacteriochlorophyllide b + 3 NADPH + 3 H+ <=> Bacteriochlorophyll b + 3 NADP+ (R11518, EC 1.3.1.111). Catalysed by geranylgeranyl diphosphate/geranylgeranyl-bacteriochlorophyllide a reductase: bchP (Atep_05700).
Bacteriochlorophyllide a => Geranylgeranyl bacteriochlorophyllide a. Geranylgeranyl diphosphate + Bacteriochlorophyllide a <=> Geranylgeranyl bacteriochlorophyllide a + Diphosphate (R11514, EC 2.5.1.133). Catalysed by chlorophyll/bacteriochlorophyll a synthase: Atep_05710.
Geranylgeranyl bacteriochlorophyllide a => Bacteriochlorophyll a. Bacteriochlorophyll a + 3 NADP+ <=> Geranylgeranyl bacteriochlorophyllide a + 3 NADPH + 3 H+ (R11226, EC 1.3.1.111). Catalysed by geranylgeranyl diphosphate/geranylgeranyl-bacteriochlorophyllide a reductase: bchP.
Chlorophyllide => 3-Hydroxyethylchlorophyllide a. Chlorophyllide + H2O <=> 3-Hydroxyethylchlorophyllide a (R09059, EC 4.2.1.165). Catalysed by 3-vinyl bacteriochlorophyllide hydratase: bchF.
3-Hydroxyethylchlorophyllide a => 3-Hydroxyethylbacteriochlorophyllide a. 3-Hydroxyethylchlorophyllide a + 2 Reduced ferredoxin + ATP + H2O + 2 H+ <=> 3-Hydroxyethylbacteriochlorophyllide a + 2 Oxidized ferredoxin + ADP + Orthophosphate (R09060, EC 1.3.7.15). Catalysed by 3,8-divinyl chlorophyllide a/chlorophyllide a reductase subunit X: Atep_25150; 3,8-divinyl chlorophyllide a/chlorophyllide a reductase subunit Y: Atep_25140; 3,8-divinyl chlorophyllide a/chlorophyllide a reductase subunit Z: Atep_25090.
Chlorophyllide b => Chlorophyll b. Chlorophyllide b + Phytyl diphosphate <=> Chlorophyll b + Diphosphate (R09067, EC 2.5.1.62). Catalysed by chlorophyll/bacteriochlorophyll a synthase: Atep_05710.
Protochlorophyllide => Chlorophyllide. Chlorophyllide + Oxidized ferredoxin + 2 ADP + 2 Orthophosphate <=> Protochlorophyllide + Reduced ferredoxin + 2 ATP + 2 H2O (R06282, EC 1.3.7.7). Catalysed by light-independent protochlorophyllide reductase subunit L: bchL (Atep_05770); light-independent protochlorophyllide reductase subunit N: bchN (Atep_05740); light-independent protochlorophyllide reductase subunit B: bchB (Atep_05750).
Divinylprotochlorophyllide => Protochlorophyllide. Protochlorophyllide + 2 Oxidized ferredoxin <=> Divinylprotochlorophyllide + 2 Reduced ferredoxin + 2 H+ (R11519, EC 1.3.7.13). Catalysed by 3,8-divinyl protochlorophyllide a 8-vinyl-reductase (ferredoxin): Atep_13950.
13(1)-Oxo-magnesium-protoporphyrin IX 13-monomethyl ester => Divinylprotochlorophyllide. 13(1)-Oxo-magnesium-protoporphyrin IX 13-monomethyl ester + S-Adenosyl-L-methionine <=> Divinylprotochlorophyllide + 5'-Deoxyadenosine + L-Methionine (R06270, EC 1.21.98.3). Catalysed by anaerobic magnesium-protoporphyrin IX monomethyl ester cyclase: Atep_12120.
13(1)-Hydroxy-magnesium-protoporphyrin IX 13-monomethyl ester => 13(1)-Oxo-magnesium-protoporphyrin IX 13-monomethyl ester. 13(1)-Hydroxy-magnesium-protoporphyrin IX 13-monomethyl ester + S-Adenosyl-L-methionine <=> 13(1)-Oxo-magnesium-protoporphyrin IX 13-monomethyl ester + 5'-Deoxyadenosine + L-Methionine (R06269, EC 1.21.98.3). Catalysed by anaerobic magnesium-protoporphyrin IX monomethyl ester cyclase: Atep_12120.
Magnesium protoporphyrin monomethyl ester => 13(1)-Hydroxy-magnesium-protoporphyrin IX 13-monomethyl ester. Magnesium protoporphyrin monomethyl ester + S-Adenosyl-L-methionine + H2O <=> 13(1)-Hydroxy-magnesium-protoporphyrin IX 13-monomethyl ester + 5'-Deoxyadenosine + L-Methionine (R06268, EC 1.21.98.3). Catalysed by anaerobic magnesium-protoporphyrin IX monomethyl ester cyclase: Atep_12120.
Fe2+ => Fe3+. Oxygen + 4 Fe2+ + 4 H+ <=> 4 Fe3+ + 2 H2O (R00078, EC 1.16.3.1). Catalysed by bacterioferritin: Atep_27090.

## Other genes on the map
[EC:6.6.1.1]

## Compounds on the reference map, across all species
L-Glutamate; Heme; Glycine; L-Threonine; Cobamide coenzyme; 5-Aminolevulinate; Bilirubin; Biliverdin; Cytochrome c; Cob(II)alamin; Siroheme; Cob(I)alamin; Porphobilinogen; Aquacob(III)alamin; Hydroxymethylbilane; Uroporphyrinogen III; Protoporphyrinogen IX; Hemoglobin; Chlorophyllide; Protoporphyrin; Precorrin 2; Uroporphyrin III; 4,5-Dioxopentanoate; Cyanocobalamin; Protochlorophyllide; L-Glutamyl-tRNA(Glu); Transferrin[Fe(II)]2; Dimethylbenzimidazole; Transferrin[Fe(III)]2; (R)-1-Aminopropan-2-ol; Coproporphyrinogen III; Aminoimidazole ribotide; Magnesium protoporphyrin; (S)-4-Amino-5-oxopentanoate; D-1-Aminopropan-2-ol O-phosphate; Magnesium protoporphyrin monomethyl ester; N1-(5-Phospho-alpha-D-ribosyl)-5,6-dimethylbenzimidazole; Chlorophyll a; Chlorophyll b; Uroporphyrinogen I; Uroporphyrin I; Coproporphyrinogen I; Coproporphyrin I; Coproporphyrin III; Precorrin 3A; Cobyrinate; Cobinamide; alpha-Ribazole; Coenzyme F430; Sirohydrochlorin; Apoferritin; Apotransferrin; Oxyhemoglobin; Myoglobin; Cytochrome a; Catalase; Peroxidase; (3Z)-Phycocyanobilin; Bilirubin beta-diglucuronide; L-Urobilinogen; I-Urobilinogen; D-Urobilinogen; L-Urobilin; Urobilin; D-Urobilin; Pheophytin a; Bacteriopheophytin; (3Z)-Phycoerythrobilin; (3Z)-Phytochromobilin; Precorrin 6Y; Precorrin 6X; Hydrogenobyrinate; Precorrin 3B; Precorrin 4; Precorrin 8X; Precorrin 5; Hydrogenobyrinate a,c diamide; Cob(II)yrinate a,c diamide; Cob(I)yrinate a,c diamide; Adenosyl cobyrinate a,c diamide; Adenosyl cobyrinate hexaamide; Adenosyl cobinamide; Adenosyl cobinamide phosphate; Adenosine-GDP-cobinamide; Bacteriochlorophyll a; Bacteriochlorophyll b; Cobalt-sirohydrochlorin; Cobalt-precorrin 4; Cobalt-precorrin 6; Cobalt-dihydro-precorrin 6; Cobalt-precorrin 8; 15,16-Dihydrobiliverdin; 13(1)-Hydroxy-magnesium-protoporphyrin IX 13-monomethyl ester; 13(1)-Oxo-magnesium-protoporphyrin IX 13-monomethyl ester; Divinylprotochlorophyllide; Divinyl chlorophyllide a; Divinylchlorophyll a; Zn-Bacteriochlorophyll a; L-Threonine O-3-phosphate; Fe2+; Fe3+; Heme A; Heme O; Cobalt-precorrin 5A; Cobalt-precorrin 5B; Cobalt-precorrin 7; 7(1)-Hydroxychlorophyllide a; Chlorophyllide b; Cobalt-factor III; Pheophorbide a; Red chlorophyll catabolite; Pyropheophorbide a; Primary fluorescent chlorophyll catabolite; 7(1)-Hydroxychlorophyll a; 3-Vinylbacteriochlorophyllide a; 3-Hydroxyethylbacteriochlorophyllide a; 3-Hydroxyethylchlorophyllide a; Bacteriochlorophyllide a; Bacteriochlorophyllide b; 8-Ethyl-12-methyl-3-vinylbacteriochlorophyllide d; Bacteriochlorophyllide d; Bacteriochlorophyllide c; Bacteriochlorophyll d; Bacteriochlorophyll c; Ferritin; 5-Oxo-delta-bilirubin; Geranylgeranyl bacteriochlorophyllide a; Fe-coproporphyrin III; 8,12-Diethyl-3-vinylbacteriochlorophyllide d; 12-Ethyl-8-propyl-3-vinylbacteriochlorophyllide d; 12-Ethyl-8-isobutyl-3-vinylbacteriochlorophyllide d; 8-Ethyl-12-methylbacteriochlorophyllide d; 8,12-Diethylbacteriochlorophyllide d; 12-Ethyl-8-propylbacteriochlorophyllide d; 12-Ethyl-8-isobutylbacteriochlorophyllide d; Geranylgeranyl bacteriochlorophyllide b; Nickel-sirohydrochlorin; Nickel-sirohydrochlorin a,c-diamide; 15,17(3)-Seco-F430-17(3)-acid; Bacteriochlorophyllide e; Biliverdin-IX-delta; Biliverdin-IX-beta; 5-Hydroxybenzimidazole; 12,18-Didecarboxysiroheme; Dihydro-heme d1; Heme d1; 5-Methoxybenzimidazole; 5-Methoxy-6-methylbenzimidazole

## Modules complete in this genome
Heme biosynthesis, plants and bacteria, glutamate => heme (M00121)
Siroheme biosynthesis, glutamyl-tRNA => siroheme (M00846)

## Related pathways
Purine metabolism; Alanine, aspartate and glutamate metabolism; Glycine, serine and threonine metabolism; Riboflavin metabolism
